Exchange and demand reactions in Vibrio natriegens NBRC 15636 = ATCC 14048 = DSM 759
Subsystem of modelc (27410/27410-group-assigment-12), a genome-scale metabolic model of Vibrio natriegens NBRC 15636 = ATCC 14048 = DSM 759. It holds 313 reactions.

Boundary reactions, extracellular space, leaves the system: (R)-Propane-1,2-diol; (S)-Propane-1,2-diol; 1,4-alpha-D-glucan; 2',3'-Cyclic AMP; 2',3'-Cyclic CMP; 2',3'-Cyclic GMP; 2',3'-Cyclic UMP; Bicarbonate; 2 Hydroxymethyl phenol; 3,4-Dihydroxybenzoate; 3,4-Dihydroxyphenylacetaldehyde; L-Leucine; 3'-AMP; 3'-cmp; 3'-GMP; 3 Hydroxyphenylacetic acid; 3-Hydroxypropanoate; 3-Methylbutanoic acid; L-alanine-D-glutamate-meso-2,6-diaminoheptanedioate; 3'-UMP; 4-Hydroxybenzaldehyde; 4-Hydroxy-benzyl alcohol; 4-Hydroxybenzoate; L-Alanine; 4-Hydroxy-L-threonine; L-alanine-D-glutamate-meso-2,6-diaminoheptanedioate-D-alanine; 5-Dehydro-D-gluconate; Dextrin; Starch; L-Arabinose; 4-Aminobutanoate; Acetoacetate; Acetaldehyde; N-Acetyl-D-galactosamine 1-phosphate; N-Acetyl-D-glucosamine 1-phosphate; N-Acetyl-D-glucosamine; Acetate; Choline; N-Acetyl-D-mannosamine; N-Acetylmuramate; 4-Amino-4-deoxy-L-arabinose modified core oligosaccharide lipid A; O-Acetyl-L-serine; R Acetoin; Adenosine; Inosine; Adenine; Agmatine; 2-Oxoglutarate; L-Malate; D-Alanyl-D-alanine; L-Asparagine; L-Cysteine; D-Alanine; L-Glutamine; Glycine; L-Serine; L-Threonine; L-Arginine; Allantoin; AMP; Cys-Gly; Maltose; Maltotriose; N-Acetyl-D-glucosamine(anhydrous)N-Acetylmuramic acid; D Arabinose; Arbutin; L-Lysine; Ornithine; L-Ascorbate; L-Aspartate; L-Phenylalanine; Arsenite; Arsenate; L-Proline; Cellobiose; Methanol; Alpha Methyl D glucoside; Beta Methylglucoside; Butanol; Butanesulfonate; Butyrate (n-C4:0); Benzoate; Choline sulfate; N,N'-diacetylchitobiose; Citrate; Succinate; Formate; Cold adapted KDO(2)-lipid (A); Oxalate; CMP; CO2; Core oligosaccharide lipid A; L-Carnitine; Cu+; Hydrogen cyanide; Cyanate; L-Glutamate; Cytidine; Diacetyl; Deoxyadenosine; Deoxyinosine; DAMP; Decanoate (n-C10:0); DCMP; Deoxycytidine; Dodecanoate (n-C12:0); 2-Dehydro-3-deoxy-D-gluconate; DGMP; Deoxyguanosine; Dihydroxyacetone; DIMP; D-Lactate; Dimethyl sulfide; Dimethyl sulfoxide; Dopamine; Deoxyribose; DTMP; DUMP; Deoxyuridine; (enterobacterial common antigen)x4 core oligosaccharide lipid A; Phosphoethanolamine KDO(2)-lipid (A); D-Galacturonate; Hexadecanoate (n-C16:0); Hexadecenoate (n-C16:1); Octadecanoate (n-C18:0); Octadecenoate (n-C18:1); Tetradecanoate (n-C14:0); Ethanolamine; Ethanesulfonate; Ethanol; H2; Formaldehyde; Fe(III)dicitrate; Enterochelin; Fe-enterobactin; Formamide; D-Fructose; D-Fructuronate; L-Fucose; Fumarate; D-Glucose 1-phosphate; Sn-Glycero-3-phosphocholine; Sn-Glycero-3-phosphoethanolamine; Glycerophosphoglycerol; Sn-Glycero-3-phospho-1-inositol; Glycerophosphoserine; Alpha-D-Galactose 1-phosphate; D-Galactose; Beta D-Galactose; D-Galactonate.
Boundary reactions, extracellular space, leaves the system: D-Galactarate; Galactomannan(n=4 repeat units mannose, alpha-1,4 man); Galactomannan(n=6 repeat units mannose, alpha-1,4 man); Galactitol; D-Glucosamine; Reduced glutathione; D-Gluconate; D-Glucarate; D-Glucuronate 1-phosphate; D-Glucuronate; Beta-1,3/1,4-glucan (Barley, n=6, Glc beta1->3,4 Glc); Beta-1,3/1,4-glucan (Barley, n=4, Glc beta1->3,4 Glc); Glycerol 3-phosphate; D-Glyceraldehyde; Glycine betaine; Glycerol 2-phosphate; (R)-Glycerate; Glycolate; Glycerol; GMP; Guanosine; Hydrogen peroxide; Guanine; Hydrogen sulfide; 3-hydroxycinnamic acid; Protoheme; Hexanesulfonate; L-Histidine; L-Homoserine; 4-Hydroxyphenylacetate; 3-(3-hydroxy-phenyl)propionate; Hydroquinone; Hypoxanthine; Hexanoate (n-C6:0); Taurine; Isocitrate; L-Idonate; L-Isoleucine; IMP; Indole; Myo-Inositol; Isethionic acid; KDO(2)-lipid IV(A); Lactose; L-alanine-D-glutamate; L-alanine-L-glutamate; L-Cysteate; KDO(2)-lipid (A); L-Lactate; Laminaribiose; L-Lyxose; Maltoheptaose; Maltohexaose; Maltopentaose; Maltotetraose; D-Mannose 1-phosphate; D-Mannose; Mannobiose (beta-1,4); 2(alpha-D-Mannosyl)-D-glycerate; Mannotriose (beta-1,4); Melibiose; L-Methionine; L Methionine S oxide; L methionine R oxide; D-Mannitol; Undecaprenyl diphosphate; Methanesulfonate; Nitrous oxide; Nitrogen; Nicotinate; NMN; Nitrite; UMP; N Ribosylnicotinamide C11H15N2O5; Nitrate; Nitric oxide; Uridine; (O16 antigen)x4 core oligosaccharide lipid A; Octanoate (n-C8:0); Phenylacetaldehyde; Phenylacetic acid; Phthiocerol dimycocerosate A (Mtb); (R)-Pantothenate; Propanal; Propionate (n-C3:0); 1-Propanol; Phenylpropanoate; L-Prolinylglycine; Putrescine; Pyridoxamine; Pyruvate; Quinate; UDPglucose; L-Tryptophan; L-Tyrosine; L-Valine; Raffinose; Ribitol; Spermidine; Thiocyanate; UDPgalactose; Urea; D-Ribose; L-Rhamnose; Salmochelin-S4-Fe-III; Salmochelin-S4; Salicin; D-Sorbitol; Shikimate; Sulfite; Sulfur; Sucrose; D-tartrate; L-tartrate; Tetrathionate; Thiamin; Thymidine; Trimethylamine; Trimethylamine N-oxide; Toluene; Trehalose; Thiosulfate; Tetradecenoate (n-C14:1); UDP-N-acetyl-D-glucosamine; Undecaprenyl phosphate; UDP-N-acetyl-D-galactosamine; UDP-D-glucuronate; Uracil; Xanthine; Xanthosine 5'-phosphate; Xanthosine; Xylan (4 backbone units, 1 glcur side chain); Xylotriose; D-Xylose; Xylobiose; L-Xylulose.
Boundary reactions, extracellular space, both ways: D-Glucose; H2O; H+; Chloride; Phosphate; Ammonium; Fe3+; Potassium; Calcium; Magnesium; Mn2+; Co2+; Zinc; Cu2+; Fe2+; Molybdate; Sulfate.
Boundary reactions, extracellular space, enters the system: O2.
Boundary reactions, cytosol, leaves the system: 2-Octaprenyl-6-hydroxyphenol; P-Cresol; 4-Hydroxy-benzyl alcohol; 5'-deoxyribose; Bis-molybdopterin guanine dinucleotide; Heme O; 4-hydroxy-5-methyl-3(2H)-furanone; Lipoate (protein bound); Siroheme.